RNA processing > organelle machinery > pre-mRNA splicing > plastidial RNA splicing > group-II intron splicing > splicing factor (mTERF4)
Eucalyptus grandis, MapMan bin assignment (PLAZA 5.0)

Identifier: 16.11.4.1.1.6
Parent bin: RNA processing > organelle machinery > pre-mRNA splicing > plastidial RNA splicing > group-II intron splicing

Genes assigned to this bin (1):
- LOC104437022 (transcription termination factor MTERF4, chloroplastic)
